Organism: Brassica oleracea
Source: MapMan bin assignment (PLAZA 5.0)

Polymerase (2):
BolC5t32054H BolC5t33096H

Primase and helicase (1):
BolC5t31702H

Gyrase complex (4):
BolC2t06138H, BolC3t16703H, BolC2t08699H, BolC5t34443H

Type-Ia topoisomerase (2):
BolC7t46304H, BolC1t00764H

Single-stranded (ssDNA) maintenance (7):
BolC9t56406H, BolC7t45570H, BolC5t31754H, BolC8t47405H, BolC5t33432H, BolC7t43306H, BolC1t04526H

RNA primer removal (2):
BolC6t36287H, BolC8t50347H

Recombination (8):
BolC6t39594H BolC7t40912H BolC3t15559H BolC8t49290H BolC7t44396H BolC9t53381H BolC6t38692H BolC7t43845H

Genome stability maintenance (10):
BolC1t05128H, BolC2t06762H, BolC2t09630H, BolC3t15673H, BolC3t16604H, BolC6t38182H, BolC7t40656H, BolC7t41673H, BolC7t43733H, BolC8t51817H

MapMan bin: Cell cycle organisation > organellar DNA replication
Identifier: 13.5
Parent bin: Cell cycle organisation
Child terms with annotated genes: Cell cycle organisation > organellar DNA replication > DNA polymerase (POP) (2); Cell cycle organisation > organellar DNA replication > DNA primase and helicase (TWINKLE) (1); Cell cycle organisation > organellar DNA replication > DNA gyrase complex (4); Cell cycle organisation > organellar DNA replication > type-Ia DNA topoisomerase (2); Cell cycle organisation > organellar DNA replication > single-stranded DNA (ssDNA) maintenance (7); Cell cycle organisation > organellar DNA replication > RNA primer removal (2); Cell cycle organisation > organellar DNA replication > DNA recombination (8); Cell cycle organisation > organellar DNA replication > genome stability maintenance (10)
